Organism: Danio rerio

Receptors in cell-cell communication lists:
- tyro3 (Tyrosine-protein kinase receptor TYRO3): listed by CellChatDB, ConnectomeDB2025; PROS signalling; secreted signaling; inferred from the human pair; PMID 30501104, 25074926, 7867073, 8641360
- axl: listed by ConnectomeDB2025; inferred from the human pair; PMID 29531161
- mertka: listed by ConnectomeDB2025; inferred from the human pair; PMID 25074926

Ligand: pros1